L-histidine degradation into L-glutamate in Rahnella contaminans

Class: Amino-acid degradation. Proteins placed by automatic annotation (unreviewed entries).

Sub-pathway: N-formimidoyl-L-glutamate from L-histidine
Step 1 of 3: histidine ammonia-lyase (EC 4.3.1.3). Genes: hutH (GW579_03080, A0A6M2AYW0)
  L-histidine = trans-urocanate + NH4(+) [RHEA:21232]
Step 2 of 3: urocanate hydratase (EC 4.2.1.49). Genes: hutU (GW579_03085, A0A6M2AZQ5)
  4-imidazolone-5-propanoate = trans-urocanate + H2O [RHEA:13101]
Step 3 of 3: imidazolonepropionase (EC 3.5.2.7). Genes: hutI (GW579_03045, A0A6M2B0S6)
  4-imidazolone-5-propanoate + H2O = N-formimidoyl-L-glutamate [RHEA:23660]
